Organism: Zostera marina
Source: MapMan bin assignment (PLAZA 5.0)

Genes assigned to this bin (1):
- Zosma01g11350

MapMan bin: RNA processing > RNA modification > tRNA methylation > TRM8-TRM82 tRNA guanosine-methyltransferase complex > component TRM8
Identifier: 16.5.7.3.1
Parent bin: RNA processing > RNA modification > tRNA methylation > TRM8-TRM82 tRNA guanosine-methyltransferase complex
